Galactose metabolism in Takifugu rubripes

Class: Carbohydrate metabolism. Proteins placed by automatic annotation (unreviewed entries).

Member: aldose 1-epimerase (EC 5.1.3.3). Genes: LOC105419399 (A0A3B5K888), LOC101079640 (A0A674PI44)
  alpha-D-glucose = beta-D-glucose [RHEA:10264]
  alpha-D-galactose = beta-D-galactose [RHEA:28675]
Member: UDP-glucose--hexose-1-phosphate uridylyltransferase (EC 2.7.7.12). Genes: galt (H2UYK4)
  alpha-D-galactose 1-phosphate + UDP-alpha-D-glucose = alpha-D-glucose 1-phosphate + UDP-alpha-D-galactose [RHEA:13989]
Member: UDP-glucose 4-epimerase (EC 5.1.3.2); UDP-N-acetylglucosamine 4-epimerase (EC 5.1.3.7). Genes: gale (H2SWJ4)
  UDP-alpha-D-glucose = UDP-alpha-D-galactose [RHEA:22168]
  UDP-N-acetyl-alpha-D-glucosamine = UDP-N-acetyl-alpha-D-galactosamine [RHEA:20517]
